Organism: Streptomyces populi. Proteins placed by automatic annotation (unreviewed entries).

Member: glutathione gamma-glutamate hydrolase (EC 3.4.19.13); gamma-glutamyltransferase (EC 2.3.2.2). Genes: ggt (CW362_35695, A0A2I0SED8)
  an S-substituted glutathione + H2O = an S-substituted L-cysteinylglycine + L-glutamate [RHEA:59468]
  an N-terminal (5-L-glutamyl)-[peptide] + an alpha-amino acid = 5-L-glutamyl amino acid + an N-terminal L-alpha-aminoacyl-[peptide] [RHEA:23904]
  glutathione + H2O = L-cysteinylglycine + L-glutamate [RHEA:28807]

Pathway: glutathione metabolism (sulfur metabolism) in Streptomyces populi.
